MapMan bin: Protein homeostasis > ubiquitin-proteasome system > ubiquitin-fold protein conjugation > ubiquitin conjugation (ubiquitylation) > ubiquitin-ligase E3 activities > U-Box E3 ligase activities > group-II ligase
Species: Brassica rapa
Database: MapMan bin assignment (PLAZA 5.0)
Identifier: 19.2.2.1.4.2.1
Parent bin: Protein homeostasis > ubiquitin-proteasome system > ubiquitin-fold protein conjugation > ubiquitin conjugation (ubiquitylation) > ubiquitin-ligase E3 activities > U-Box E3 ligase activities

Genes assigned to this bin (40):
BraA09t40227Z, BraA04t17758Z, BraA09t41098Z, BraA09t39658Z, BraA07t31301Z, BraA07t29167Z, BraA08t34467Z, BraA02t09175Z, BraA04t16214Z, BraA09t36423Z, BraA04t18128Z, BraA08t34861Z, BraA04t16963Z, BraA09t39214Z, BraA02t09298Z, BraA07t28220Z, BraA08t34159Z, BraA01t00221Z, BraA08t34551Z, BraA03t12699Z, BraA06t23936Z, BraA09t36592Z, BraA09t40235Z, BraA08t34179Z, BraA06t25061Z,
BraA07t29379Z, BraA06t25173Z, BraA09t39340Z, BraA07t29289Z, BraA07t31129Z, BraA07t28992Z, BraA07t31731Z, BraA01t02552Z, BraA08t34604Z, BraA01t04384Z, BraA02t06490Z, BraA04t17388Z, BraA03t15500Z, BraA05t22814Z, BraA01t02980Z
